Alanine and Aspartate Metabolism in Mucilaginibacter gossypiicola Gh 48
Subsystem of EMBL GEMs Mucilaginibacter gossypiicola Gh 48, a genome-scale metabolic model of Mucilaginibacter gossypiicola Gh 48. It holds 7 reactions and 11 genes.
The model file names no subsystems; reactions are grouped by the subsystem or pathway that their identifiers have in BiGG, VMH, KEGG or MetaCyc, so a group may be only a fragment of its pathway.

1. Alanine racemase, EC 5.1.1.1
   L-Alanine ⇌ D-Alanine  (cytosol)
   Genes: WP_091219488.1 or WP_091220753.1

2. D-Amino acid dehydrogenase, EC 1.4.99.1
   D-Alanine + FAD + H2O → FADH2 + Ammonium + Pyruvate  (cytosol)
   Genes: WP_091210986.1

3. L-alanine transaminase, EC 2.6.1.2
   2-Oxoglutarate + L-Alanine ⇌ L-Glutamate + Pyruvate  (cytosol)
   Genes: WP_091207516.1

4. Aspartate transaminase, EC 2.6.1.1
   2-Oxoglutarate + L-Aspartate ⇌ L-Glutamate + Oxaloacetate  (cytosol)
   Genes: WP_091207516.1 or WP_091210504.1 or WP_091211099.1 or WP_091217356.1

5. L-asparaginase, EC 3.5.1.38
   L-Asparagine + H2O → L-Aspartate + Ammonium  (periplasm)
   Genes: WP_091220189.1

6. L-asparaginase, EC 3.5.1.38
   L-Asparagine + H2O → L-Aspartate + Ammonium  (cytosol)
   Genes: WP_091209763.1 or WP_091211270.1 or WP_091220189.1

7. Asparagine synthase (glutamine-hydrolysing), EC 6.3.5.4
   L-Aspartate + ATP + L-Glutamine + H2O → AMP + L-Asparagine + L-Glutamate + H+ + Diphosphate  (cytosol)
   Genes: WP_091210582.1

Genes: WP_091219488.1, WP_091220753.1, WP_091207516.1, WP_091209763.1, WP_091211270.1, WP_091220189.1, WP_091210582.1, WP_091210504.1, WP_091211099.1, WP_091217356.1, WP_091210986.1